GMP biosynthesis in Hyphomonas johnsonii MHS-2

Class: Purine metabolism. Proteins placed by automatic annotation (unreviewed entries).

Sub-pathway: GMP from XMP (L-Gln route)
Step 1 of 1: GMP synthase (glutamine-hydrolyzing) (EC 6.3.5.2). Genes: guaA (HJO_05325, A0A059FRE1)
  XMP + L-glutamine + ATP + H2O = GMP + L-glutamate + AMP + diphosphate + 2 H(+) [RHEA:11680]
